Organism: Scopus umbretta. Proteins placed by automatic annotation (unreviewed entries).

Member: carnitine O-palmitoyltransferase (EC 2.3.1.21); carnitine O-octanoyltransferase (EC 2.3.1.137). Genes: Cpt2 (SCOUMB_R04612, A0A7L4HWV5)
  (R)-carnitine + hexadecanoyl-CoA = O-hexadecanoyl-(R)-carnitine + CoA [RHEA:12661]
  octanoyl-CoA + (R)-carnitine = O-octanoyl-(R)-carnitine + CoA [RHEA:17177]
  4,8-dimethylnonanoyl-CoA + (R)-carnitine = O-4,8-dimethylnonanoyl-(R)-carnitine + CoA [RHEA:44860]
  (9Z)-tetradecenoyl-CoA + (R)-carnitine = O-(9Z)-tetradecenoyl-(R)-carnitine + CoA [RHEA:44848]
  (5Z)-tetradecenoyl-CoA + (R)-carnitine = O-(5Z)-tetradecenoyl-(R)-carnitine + CoA [RHEA:44852]
  (R)-carnitine + (9Z)-octadecenoyl-CoA = O-(9Z)-octadecenoyl-(R)-carnitine + CoA [RHEA:44856]
  tetradecanoyl-CoA + (R)-carnitine = O-tetradecanoyl-(R)-carnitine + CoA [RHEA:44832]
  dodecanoyl-CoA + (R)-carnitine = O-dodecanoyl-R-carnitine + CoA [RHEA:40279]
  eicosanoyl-CoA + (R)-carnitine = O-eicosanoyl-(R)-carnitine + CoA [RHEA:44844]
  decanoyl-CoA + (R)-carnitine = O-decanoyl-(R)-carnitine + CoA [RHEA:44828]
  (R)-carnitine + octadecanoyl-CoA = O-octadecanoyl-(R)-carnitine + CoA [RHEA:44840]

Pathway: fatty acid beta-oxidation (lipid metabolism) in Scopus umbretta.
